Valine, leucine and isoleucine degradation in Tropicibacter naphthalenivorans DSM 19561
Subsystem of EMBL GEMs Tropicibacter naphthalenivorans DSM 19561, a genome-scale metabolic model of Tropicibacter naphthalenivorans DSM 19561. It holds 3 reactions and 3 genes.
The model file names no subsystems; reactions are grouped by the subsystem or pathway that their identifiers have in BiGG, VMH, KEGG or MetaCyc, so a group may be only a fragment of its pathway.

1. 2 Methylprop 2 enoyl CoA  2 Methylbut 2 enoyl CoA (ECOAH9ir), EC 4.2.1.17
   H2O + Trans-2-Methylbut-2-enoyl-CoA <-> (S)-3-Hydroxy-2-methylbutyryl-CoA  (cytosol)
   Genes: WP_058248840.1 or WP_083499910.1

2. 3 hydroxyacyl CoA dehydrogenase  2 Methylacetoacetyl CoA (HACD9), EC 1.1.1.35
   Nicotinamide adenine dinucleotide + (S)-3-Hydroxy-2-methylbutyryl-CoA <-> H+ + Nicotinamide adenine dinucleotide - reduced + 2-Methyl-3-acetoacetyl-CoA  (cytosol)

3. 2-Methylacetyl-CoA thiolase (MACCOAT), EC 2.3.1.9
   Coenzyme A + 2-Methyl-3-acetoacetyl-CoA -> Acetyl-CoA + Propanoyl-CoA  (cytosol)
   Genes: WP_058245843.1